Organism: Bifidobacterium bombi DSM 19703. Proteins placed by automatic annotation (unreviewed entries).

Member: tRNA-guanosine(34) preQ1 transglycosylase (EC 2.4.2.29). Genes: tgt (BBOMB_1252, A0A086BPI1)
  7-aminomethyl-7-carbaguanine + guanosine(34) in tRNA = 7-aminomethyl-7-carbaguanosine(34) in tRNA + guanine [RHEA:24104]

Pathway: tRNA-queuosine biosynthesis (trna modification) in Bifidobacterium bombi DSM 19703.
